D-alanine biosynthesis in Neobacillus notoginsengisoli

Class: Amino-acid biosynthesis. Proteins placed by automatic annotation (unreviewed entries).

Sub-pathway: D-alanine from L-alanine
Step 1 of 1: alanine racemase (EC 5.1.1.1). Genes: D1B31_19935 (A0A417YL41), alr (D1B31_19610, A0A417YMJ7)
  L-alanine = D-alanine [RHEA:20249]
